Sucrose biosynthesis in Gossypium armourianum

Class: Glycan biosynthesis. Proteins placed by automatic annotation (unreviewed entries).

Sub-pathway: sucrose from D-fructose 6-phosphate and UDP-alpha-D-glucose
Step 1 of 2: sucrose-phosphate synthase (EC 2.4.1.14). Genes: Goarm_012269 (A0A7J9IZB8), Goarm_004921 (A0A7J9JYA8), Goarm_003545 (A0A7J9K3J1)
  beta-D-fructose 6-phosphate + UDP-alpha-D-glucose = sucrose 6(F)-phosphate + UDP + H(+) [RHEA:22172]
